A KEGG organism pathway
Organism: Candidatus Melainabacteria bacterium MEL.A1 (Prokaryotes > Bacteria > Melainabacteria > unclassified Melainabacteria)
Derived from the reference map by orthology, which does not show that the pathway is active here.

[Genes]
  BHV42_03395: DNA mismatch repair protein MutS [K03555]
  BHV42_09035: hypothetical protein [K07456]
  BHV42_04170: hypothetical protein [K03572]
  BHV42_06340: hypothetical protein [K03657; EC 5.6.2.4]
  BHV42_07735: hypothetical protein [K03657; EC 5.6.2.4]
  BHV42_05845: single-stranded-DNA-specific exonuclease RecJ [K07462; EC 3.1.-.-]
  BHV42_02855: hypothetical protein [K03111]
  BHV42_06245: hypothetical protein [K03111]
  BHV42_00365: DNA polymerase III subunit alpha [K02337; EC 2.7.7.7]
  BHV42_05840: DNA polymerase III subunit beta [K02338; EC 2.7.7.7]
  BHV42_00745: DNA polymerase III, subunit gamma and tau [K02343; EC 2.7.7.7]
  BHV42_06605: DNA polymerase III subunit delta [K02340; EC 2.7.7.7]
  BHV42_06600: hypothetical protein [K02341; EC 2.7.7.7]
  BHV42_04340: hypothetical protein [K02342; EC 2.7.7.7]
  BHV42_07065: hypothetical protein [K01972; EC 6.5.1.2]
  BHV42_01550: DNA methyltransferase [K06223; EC 2.1.1.72]

Name of this pathway: Mismatch repair - Candidatus Melainabacteria bacterium MEL.A1
KEGG pathway mbf03430
Class: Genetic Information Processing > Replication and repair
